Organism: Terrihabitans soli IZ6, genome GCF_014191545.1 (Alphaproteobacteria); 9 of 9 orthologous groups of one pathway present.

- LpxA, Acyl-[acyl carrier protein]--UDP-N-acetylglucosamine O-acyltransferase (COG1043; EC 2.3.1.129): IZ6_RS07595 (WP_222877384.1, 265 aa)
- LpxC, UDP-3-O-acyl-N-acetylglucosamine deacetylase (COG0774; EC 3.5.1.108): IZ6_RS10760 (WP_222875054.1, 311 aa)
- LpxD, UDP-3-O-[3-hydroxymyristoyl] glucosamine N-acyltransferase (COG1044; EC 2.3.1.191): IZ6_RS07585 (WP_222877382.1, 348 aa)
- LpxB, Lipid A disaccharide synthetase (COG0763; EC 2.4.1.182): IZ6_RS07605 (WP_222877386.1, 381 aa)
- LpxK, Tetraacyldisaccharide-1-P 4'-kinase (Lipid A 4'-kinase) (COG1663; EC 2.7.1.130): IZ6_RS12085 (WP_222875297.1, 327 aa)
- KdsA, 3-deoxy-D-manno-octulosonic acid (KDO) 8-phosphate synthase (COG2877; EC 2.5.1.55): IZ6_RS08940 (WP_222874725.1, 277 aa)
- KdsB, CMP-2-keto-3-deoxyoctulosonic acid synthetase (COG1212; EC 2.7.7.38): IZ6_RS13835 (WP_222875625.1, 244 aa)
- KdtA, 3-deoxy-D-manno-octulosonic-acid transferase (COG1519; EC 2.4.99.12;EC 2.4.99.13): IZ6_RS12090 (WP_222875298.1, 430 aa)
- LpxP, Palmitoleoyl-ACP: Kdo2-lipid-IV acyltransferase (COG1560; EC 2.3.1.242): IZ6_RS02610 (WP_222876466.1, 319 aa), IZ6_RS08505 (WP_222874640.1, 325 aa)

Pathway or system: Lipid A biosynthesis.
